A KEGG organism pathway
Organism: Hymenobacter jejuensis (Prokaryotes > Bacteria > Bacteroidota > Hymenobacter)
Genes are placed on KEGG's reference pathway by orthology. The organism may not use every step.

[Reactions]
- Hydrogen selenide => Selenophosphoric acid. ATP + Hydrogen selenide + H2O <=> AMP + Selenophosphoric acid + Orthophosphate (R03595, EC 2.7.9.3). Catalysed by selenide, water dikinase: selD (FHG12_06355).
- Selenate => Adenylyl selenate. ATP + Selenate <=> Diphosphate + Adenylyl selenate (R04929, EC 2.7.7.4). Catalysed by sulfate adenylyltransferase subunit 1: FHG12_17660; sulfate adenylyltransferase subunit 2: FHG12_17665.
- Se-Methyl-L-selenocysteine => Methaneselenol. Se-Methyl-L-selenocysteine + H2O <=> Pyruvate + Ammonia + Methaneselenol (R09366, EC 4.4.1.1). Catalysed by cystathionine gamma-lyase: FHG12_12725.
- Selenohomocysteine => L-Selenomethionine. Selenohomocysteine + 5-Methyltetrahydropteroyltri-L-glutamate <=> L-Selenomethionine + Tetrahydropteroyltri-L-glutamate (R09365, EC 2.1.1.13). Catalysed by 5-methyltetrahydrofolate--homocysteine methyltransferase: metH (FHG12_09450).
- L-Selenomethionine => Methaneselenol. L-Selenomethionine + H2O <=> Methaneselenol + Ammonia + 2-Oxobutanoate (R04770, EC 4.4.1.1). Catalysed by cystathionine gamma-lyase: FHG12_12725.
- L-Selenomethionine => Selenomethionyl-tRNA(Met). ATP + L-Selenomethionine + tRNA(Met) <=> AMP + Diphosphate + Selenomethionyl-tRNA(Met) (R04773, EC 6.1.1.10). Catalysed by methionyl-tRNA synthetase: metG (FHG12_04495).
- Selenite => Hydrogen selenide. Hydrogen selenide + 3 NADP+ + 3 H2O <=> Selenite + 3 NADPH + 5 H+ (R03596, EC 1.8.1.9). Catalysed by thioredoxin reductase (NADPH): FHG12_08390, trxB (FHG12_18840), FHG12_12705.
- Methylselenic acid => Methaneselenol. 2 NADPH + 2 H+ + Methylselenic acid <=> 2 NADP+ + 2 H2O + Methaneselenol (R09372, EC 1.8.1.9). Catalysed by thioredoxin reductase (NADPH): FHG12_08390, trxB, FHG12_12705.

The pathway described above: Selenocompound metabolism - Hymenobacter jejuensis
KEGG pathway hyj00450
Class: Metabolism > Metabolism of other amino acids
